# Homologous recombination - Ruminococcus bovis
KEGG pathway ruj03440
Organism: Ruminococcus bovis (Prokaryotes > Bacteria > Clostridia > Ruminococcus)
Genes are placed on KEGG's reference pathway by orthology. The organism may not use every step.
Class: Genetic Information Processing > Replication and repair

Genes:
recJ (E5Z56_09205): single-stranded-DNA-specific exonuclease RecJ [K07462; EC 3.1.-.-]
E5Z56_08910: single-stranded DNA-binding protein [K03111]
recF (E5Z56_04735): DNA replication/repair protein RecF [K03629]
recO (E5Z56_06115): DNA repair protein RecO [K03584]
recR (E5Z56_00750): recombination protein RecR [K06187]
recA (E5Z56_03485): recombinase RecA [K03553]
polA (E5Z56_00965): DNA polymerase I [K02335; EC 2.7.7.7]
ruvA (E5Z56_01225): Holliday junction branch migration protein RuvA [K03550]
ruvB (E5Z56_01220): Holliday junction branch migration DNA helicase RuvB [K03551; EC 5.6.2.4]
ruvC (E5Z56_01230): crossover junction endodeoxyribonuclease RuvC [K01159; EC 3.1.21.10]
recG (E5Z56_00325): ATP-dependent DNA helicase RecG [K03655; EC 5.6.2.4]
E5Z56_08140: ATP-dependent RecD-like DNA helicase [K03581; EC 3.1.11.5]
E5Z56_11280: DNA polymerase III subunit alpha [K02337; EC 2.7.7.7]
E5Z56_11175: PolC-type DNA polymerase III [K03763; EC 2.7.7.7]
dnaN (E5Z56_04745): DNA polymerase III subunit beta [K02338; EC 2.7.7.7]
dnaX (E5Z56_00740): DNA polymerase III subunit gamma/tau [K02343; EC 2.7.7.7]
holA (E5Z56_08250): DNA polymerase III subunit delta [K02340; EC 2.7.7.7]
E5Z56_06655: hypothetical protein [K02341; EC 2.7.7.7]
